Chromatin organisation > histone chaperone activities > histone chaperone (NAP)
Manihot esculenta, MapMan bin assignment (MapMan store resource 540)

Identifier: 12.2.6
Parent bin: Chromatin organisation > histone chaperone activities

Genes assigned to this bin (4):
LOC110604020, LOC110626131, LOC110612396, LOC110614195
